One subsystem of AGORA2 Bacillus nealsonii AAU1, a genome-scale metabolic model of Bacillus nealsonii AAU1, version 2.01: 18 reactions and 25 genes.

- ATP + 5-Phospho-alpha-D-ribose 1-diphosphate -> Diphosphate + 1-(5-Phosphoribosyl)-ATP in the cytosol. ATP phosphoribosyltransferase (EC 2.4.2.17), encoded by 1202533.3.3422_1.peg or 1202533.3.3423_2.peg. MetaNetX MNXR68424.
- H2O + 1-(5-Phosphoribosyl)-ATP -> H+ + Diphosphate + 1-(5-Phosphoribosyl)-AMP in the cytosol. phosphoribosyl-ATP pyrophosphatase (EC 3.6.1.31), encoded by 1202533.3.3416_5_4.peg. MetaNetX MNXR4426.
- H2O + 1-(5-Phosphoribosyl)-AMP -> 1-(5-Phosphoribosyl)-5-[(5-phosphoribosylamino)methylideneamino]imidazole-4-carboxamide in the cytosol. phosphoribosyl-AMP cyclohydrolase (EC 3.5.4.19), encoded by 1202533.3.3416_5_4.peg. MetaNetX MNXR4424.
- 1-(5-Phosphoribosyl)-5-[(5-phosphoribosylamino)methylideneamino]imidazole-4-carboxamide <-> 5-[(5-phospho-1-deoxyribulos-1-ylamino)methylideneamino]-1-(5-phosphoribosyl)imidazole-4-carboxamide in the cytosol. 1-(5-phosphoribosyl)-5-[(5-phosphoribosylamino)methylideneamino)imidazole-4-carboxamide isomerase (EC 5.3.1.16), encoded by 1202533.3.3418_6.peg. MetaNetX MNXR4439.
- L-glutamine + 5-[(5-phospho-1-deoxyribulos-1-ylamino)methylideneamino]-1-(5-phosphoribosyl)imidazole-4-carboxamide -> 5-Amino-1-(5-Phospho-D-ribosyl)imidazole-4-carboxamide + D-erythro-1-(Imidazol-4-yl)glycerol 3-phosphate + L-glutamate + H+ in the cytosol. Imidazole-glycerol-3-phosphate synthase (EC 2.4.2.-), encoded by 1202533.3.3419_7.peg. MetaNetX MNXR31741.
- D-erythro-1-(Imidazol-4-yl)glycerol 3-phosphate -> H2O + 3-(Imidazol-4-yl)-2-oxopropyl phosphate in the cytosol. imidazoleglycerol-phosphate dehydratase (EC 4.2.1.19), encoded by 1202533.3.3420_8.peg. MetaNetX MNXR3090.
- 2-Oxoglutarate + L-Histidinol phosphate <-> L-glutamate + 3-(Imidazol-4-yl)-2-oxopropyl phosphate in the cytosol. Histidinol-phosphate aminotransferase (EC 2.6.1.9), encoded by 1202533.3.2501_9.peg. MetaNetX MNXR31722.
- H2O + L-Histidinol phosphate -> L-Histidinol + phosphate in the cytosol. histidinol-phosphatase (EC 3.1.3.15), encoded by 1202533.3.2258_11.peg or 1202533.3.5097_11.peg. MetaNetX MNXR2969.
- H2O + L-Histidinol + 2 NAD+ -> 3 H+ + L-histidine + 2 NADH in the cytosol. histidinol dehydrogenase (EC 1.1.1.23), encoded by 1202533.3.3421_15.peg. MetaNetX MNXR2968.
- L-histidine -> Ammonium + Urocanate in the cytosol. Histidase (EC 4.3.1.3), encoded by g.31084.CDS.3558. MetaNetX MNXR83116.
- H2O + Urocanate -> 4-Imidazolone-5-propanoate in the cytosol. Urocanase (EC 4.2.1.49), encoded by g.31084.CDS.3159. KEGG R02914; MetaNetX MNXR105150.
- 4-Imidazolone-5-propanoate + H2O -> N-Formimidoyl-L-glutamate + H+ in the cytosol. Imidazolonepropionase (EC 3.5.2.7), encoded by g.31084.CDS.3279 or (g.31084.CDS.3657 or g.31084.CDS.855). Rhea 23663; KEGG R02288; MetaNetX MNXR100896.
- N-Formimidoyl-L-glutamate + H2O + H+ -> Formamide + L-glutamate in the cytosol. formimidoylglutamase (EC 3.5.3.8), encoded by g.31084.CDS.4955 or g.31084.CDS.4083. MetaNetX MNXR33152.
- H+ + L-histidine -> CO2 + Histamine in the cytosol. Histidine Decarboxylase (EC 4.1.1.22, 4.1.1.28), encoded by g.31084.CDS.3776 or g.31084.CDS.3643. Rhea 20843; KEGG R01167; MetaNetX MNXR100581.
- L-Histidinol + NAD+ <-> H+ + L-Histidinal + NADH in the cytosol. L-histidinol:NAD+ oxidoreductase, encoded by g.31084.CDS.3533 or g.31084.CDS.3533. MetaNetX MNXR58251.
- H2O + L-Histidinal + NAD+ -> 2 H+ + L-histidine + NADH in the cytosol. L-histidinal:NAD+ oxidoreductase, encoded by g.31084.CDS.3533 or g.31084.CDS.3533. MetaNetX MNXR59227.
- H2O + imidazole-4-acetaldehyde + NAD+ -> 2 H+ + imidazol-4-ylacetate + NADH in the cytosol. Imidazole Acetaldeyde Dehydrogenase (EC 1.2.1.3), encoded by g.31084.CDS.4672 or g.31084.CDS.2455 or g.31084.CDS.1968 or g.31084.CDS.2335. Rhea 31062; KEGG R04065; MetaNetX MNXR95745.
- H2O + Indole-3-acetamide -> indole-3-acetate + Ammonium in the cytosol. iad[c] amidohydrolase (EC 3.5.1.4), encoded by g.31084.CDS.828. MetaNetX MNXR81679.

Genes: 1202533.3.3422_1.peg, 1202533.3.3423_2.peg, g.31084.CDS.4955, g.31084.CDS.4083, g.31084.CDS.3558, g.31084.CDS.3776, g.31084.CDS.3643, 1202533.3.3421_15.peg, g.31084.CDS.3533, 1202533.3.2258_11.peg, 1202533.3.5097_11.peg, 1202533.3.2501_9.peg, 1202533.3.3419_7.peg, 1202533.3.3420_8.peg, g.31084.CDS.4672, g.31084.CDS.2455, g.31084.CDS.1968, g.31084.CDS.2335, g.31084.CDS.828, g.31084.CDS.3279, g.31084.CDS.3657, g.31084.CDS.855, 1202533.3.3416_5_4.peg, 1202533.3.3418_6.peg, g.31084.CDS.3159

Subsystem: Histidine metabolism